Pentose and glucuronate interconversions - Elaeis guineensis (African oil palm)
KEGG pathway egu00040
Organism: Elaeis guineensis (African oil palm) (Eukaryotes > Plants > Monocots > Palm family)
Projected from a reference pathway through KEGG orthologs, so not all of it need apply to this organism.
Class: Metabolism > Carbohydrate metabolism

Pectin degradation (module M00081, complete in this genome)
1. Pectin => Pectate. Pectin + n H2O <=> n Methanol + Pectate (R02362, EC 3.1.1.11). Catalysed by pectinesterase: 105036139, 105036793, 105036856, 105036866, 105039992, 105040297, 105041772, 105041978, 105043598, 105045173, 105045622, 105046902, 105051912, 105052771, 105053029, 105053033, 105053334, 105054042, 105056107, 105056108, 105056661, 105057449, 105058352, 105058580, 105059500, 109505904, 140852102.
2. Pectate => Digalacturonate. Pectate + H2O <=> Digalacturonate + Pectate (R02360, EC 3.2.1.15). Catalysed by polygalacturonase: 105033146, 105033733, PG4 (105034919), 105034928, 105035836, 105037022, 105039538, 105051510, 105056874, 105056882, 109505082, 140851665, 140855675, 140855676, 140858864.
3. Digalacturonate => D-Galacturonate. Digalacturonate + H2O <=> 2 D-Galacturonate (R07413, EC 3.2.1.67). Catalysed by galacturan 1,4-alpha-galacturonidase: 105036763, 105039444, 105039487, 105047130, 105057455, 105057549, 109506590, 140851608, 140851617, 140851621, 140851630, 140851634.

UDP-GlcA biosynthesis, myo-inositol => GlcA => UDP-GlcA (module M00994, complete in this genome)
1. myo-Inositol => D-Glucuronate. myo-Inositol + Oxygen <=> D-Glucuronate + H2O (R01184, EC 1.13.99.1). Catalysed by inositol oxygenase: 105035923, 105040492, 105047303, 105047406, 105048015, 105057939, 140859089.
2. D-Glucuronate <=> D-Glucuronate 1-phosphate. ATP + D-Glucuronate <=> ADP + D-Glucuronate 1-phosphate (R01476, EC 2.7.1.43). Catalysed by glucuronokinase: 105045760.
3. D-Glucuronate 1-phosphate <=> UDP-glucuronate. UTP + D-Glucuronate 1-phosphate <=> Diphosphate + UDP-glucuronate (R01381, EC 2.7.7.64). Catalysed by UDP-sugar pyrophosphorylase: 105049301.

Further reactions
* UDP-glucose <=> UDP-glucuronate. UDP-glucose + H2O + 2 NAD+ <=> UDP-glucuronate + 2 NADH + 2 H+ (R00286, EC 1.1.1.22). Catalysed by UDPglucose 6-dehydrogenase: 105046638, 105055983, 105058063, 105058153, 140853413.
* D-Glucuronate <=> L-Gulonate. L-Gulonate + NADP+ <=> D-Glucuronate + NADPH + H+ (R01481, EC 1.1.1.2). Catalysed by alcohol dehydrogenase (NADP+): 105034918, 105036547, 105045912, 105045914, 105046353, 105056886.
* Xylitol <=> D-Xylulose. Xylitol + NAD+ <=> D-Xylulose + NADH + H+ (R01896, EC 1.1.1.14). Catalysed by L-iditol 2-dehydrogenase: 105034274, 105047077, 105059340, 105059341, 140858491.
* D-Xylulose <=> D-Xylulose 5-phosphate. ATP + D-Xylulose <=> ADP + D-Xylulose 5-phosphate (R01639, EC 2.7.1.17). Catalysed by xylulokinase: 105039831, 105061047.
* D-Glucose 1-phosphate => UDP-glucose. UTP + D-Glucose 1-phosphate <=> Diphosphate + UDP-glucose (R00289, EC 2.7.7.64, 2.7.7.9). Catalysed by UTP--glucose-1-phosphate uridylyltransferase: 105055260; UDP-sugar pyrophosphorylase: 105049301.
* D-Xylose <=> D-Xylulose (R01432, EC 5.3.1.5). Catalysed by xylose isomerase: 105057722.
* Pectate => D-Galacturonate. Pectate + H2O <=> D-Galacturonate + Pectate (R01982, EC 3.2.1.15, 3.2.1.67). Catalysed by polygalacturonase: 105033146, 105033733, PG4, 105034928, 105035836, 105037022, 105039538, 105051510, 105056874, 105056882, 109505082, 140851665, 140855675, 140855676, 140858864; galacturan 1,4-alpha-galacturonidase: 105036763, 105039444, 105039487, 105047130, 105057455, 105057549, 109506590, 140851608, 140851617, 140851621, 140851630, 140851634.
* Pectate => 4-(4-Deoxy-alpha-D-gluc-4-enuronosyl)-D-galacturonate. Pectate <=> 4-(4-Deoxy-alpha-D-gluc-4-enuronosyl)-D-galacturonate + Pectate (R02361, EC 4.2.2.2). Catalysed by pectate lyase: 105032457, 105041543, 105043158, 105043162, 105044507, 105046157, 105047925, 105051305, 105053623, 105053626, 105055538, 105055552, 105059128, 140850829, 140856121.
* D-Ribulose 5-phosphate <=> D-Xylulose 5-phosphate (R01529, EC 5.1.3.1). Catalysed by ribulose-phosphate 3-epimerase: 105048825, 105049672.
* D-Ribulose <=> D-Ribulose 5-phosphate. ATP + D-Ribulose <=> ADP + D-Ribulose 5-phosphate (R01526, EC 2.7.1.47). Catalysed by D-ribulokinase: 105050367; D-ribulokinase: 105043208.

Modules complete in this genome
* Pectin degradation (M00081)
* UDP-GlcA biosynthesis, myo-inositol => GlcA => UDP-GlcA (M00994)
